Oxidative phosphorylation in Brevibacterium iodinum ATCC 49514

Class: Energy metabolism. Proteins placed by automatic annotation (unreviewed entries).

Member: cytochrome-c oxidase (EC 7.1.1.9). Genes: BI49514_00559 (A0A2H1I2A7)
  4 Fe(II)-[cytochrome c] + O2 + 8 H(+)(in) = 4 Fe(III)-[cytochrome c] + 2 H2O + 4 H(+)(out) [RHEA:11436]
